# Biotin metabolism - Cylindrospermopsis raciborskii
KEGG pathway crk00780
Organism: Cylindrospermopsis raciborskii (Prokaryotes > Bacteria > Cyanobacteriota > Cylindrospermopsis)
Projected from a reference pathway through KEGG orthologs, so not all of it need apply to this organism.
Class: Metabolism > Metabolism of cofactors and vitamins

Biotin (vitamin H or vitamin B7) is the essential cofactor of biotin-dependent carboxylases, such as pyruvate carboxylase and acetyl-CoA carboxylase. Mammals cannot synthesize biotin, while in bacteria, fungi, and plants it is synthesized from pimelate thioester through different pathways. In E. coli and many organisms, pimelate thioester is derived from malonyl-ACP. The pathway starts with the methylation to malonyl-ACP methyl ester, followed by the fatty acid chain elongation cycle to form pimeloyl-ACP methyl ester, which is then demethylated to form pimeloyl-ACP. Pimeloyl-ACP is converted to biotin through the final four steps in the biotin bicyclic ring assembly, which are conserved among biotin-producing organisms. In B. subtilis, biotin is derived from pimeloyl-ACP formed by oxidative cleavage of long-chain acyl-ACPs. Some bacteria synthesize biotin from pimeloyl-CoA derived from pimelate. Biotin is covalently attached to biotin-dependent carboxylase by biotin protein ligase, also known as holocarboxylase synthase in mammals, to form an active holocarboxylase. After degradation of the biotinylated carboxylase into biocytin, it is further degraded by biotinidase to release free biotin, which is recycled in holocarboxylase synthesis. Biotin is catabolized by beta-oxidation of the valeric acid side chain or oxidation of sulfur in the heterocyclic ring.

## Biotin biosynthesis, BioU pathway, pimeloyl-ACP/CoA => biotin (module M00950, complete in this genome)
1) Pimeloyl-[acyl-carrier protein] => 8-Amino-7-oxononanoate. Pimeloyl-[acyl-carrier protein] + L-Alanine <=> 8-Amino-7-oxononanoate + Acyl-carrier protein + CO2 (R10124, EC 2.3.1.47). Catalysed by 8-amino-7-oxononanoate synthase: bioF (L3I90_01220).
2) New starting compound: Pimeloyl-CoA => 8-Amino-7-oxononanoate. Pimeloyl-CoA + L-Alanine <=> 8-Amino-7-oxononanoate + CoA + CO2 (R03210, EC 2.3.1.47). Catalysed by 8-amino-7-oxononanoate synthase: bioF.
3) 8-Amino-7-oxononanoate => 8-Amino-7-(carboxyamino)nonanoate. 8-Amino-7-oxononanoate + Protein lysine + CO2 <=> 8-Amino-7-(carboxyamino)nonanoate + [Protein]-(S)-2-amino-6-oxohexanoate (R12935, EC 2.6.1.121). Catalysed by 8-amino-7-oxononanoate carboxylating dehydrogenase: L3I90_02060.
4) 8-Amino-7-(carboxyamino)nonanoate => Dethiobiotin. 8-Amino-7-(carboxyamino)nonanoate + ATP <=> Dethiobiotin + ADP + Orthophosphate (R12934, EC 6.3.3.3). Catalysed by dethiobiotin synthetase: bioD (L3I90_10445).
5) Dethiobiotin => Biotin. Dethiobiotin + Sulfur donor + 2 S-Adenosyl-L-methionine + 2 e- + 2 H+ <=> Biotin + 2 L-Methionine + 2 5'-Deoxyadenosine (R01078, EC 2.8.1.6). Catalysed by biotin synthase: bioB (L3I90_16810).

## Pimeloyl-ACP biosynthesis, BioC-BioH pathway, malonyl-ACP => pimeloyl-ACP (module M00572, partly present)
1) Malonyl-[acyl-carrier protein] => Malonyl-[acp] methyl ester. Reaction R09543. No gene is listed for this step.
2) Malonyl-[acp] methyl ester => 3-Ketoglutaryl-[acp] methyl ester. Malonyl-[acp] methyl ester + Malonyl-[acyl-carrier protein] <=> 3-Ketoglutaryl-[acp] methyl ester + CO2 + Acyl-carrier protein (R10115, EC 2.3.1.179). Catalysed by 3-oxoacyl-[acyl-carrier-protein] synthase II: fabF (L3I90_09415), L3I90_13615.
3) 3-Ketoglutaryl-[acp] methyl ester => 3-Hydroxyglutaryl-[acp] methyl ester. 3-Ketoglutaryl-[acp] methyl ester + NADPH + H+ <=> 3-Hydroxyglutaryl-[acp] methyl ester + NADP+ (R10116, EC 1.1.1.100). Catalysed by 3-oxoacyl-[acyl-carrier protein] reductase: fabG (L3I90_06775), L3I90_08795.
4) 3-Hydroxyglutaryl-[acp] methyl ester => Enoylglutaryl-[acp] methyl ester. 3-Hydroxyglutaryl-[acp] methyl ester <=> Enoylglutaryl-[acp] methyl ester + H2O (R10117, EC 4.2.1.59). Catalysed by 3-hydroxyacyl-[acyl-carrier-protein] dehydratase: fabZ (L3I90_02500).
5) Enoylglutaryl-[acp] methyl ester => Glutaryl-[acp] methyl ester. Enoylglutaryl-[acp] methyl ester + NADPH + H+ <=> Glutaryl-[acp] methyl ester + NADP+ (R10118, EC 1.3.1.10). Catalysed by enoyl-[acyl-carrier protein] reductase I: fabI (L3I90_07280).
6) Glutaryl-[acp] methyl ester => 3-Ketopimeloyl-[acp] methyl ester. Glutaryl-[acp] methyl ester + Malonyl-[acyl-carrier protein] <=> 3-Ketopimeloyl-[acp] methyl ester + CO2 + Acyl-carrier protein (R10119, EC 2.3.1.179). Catalysed by 3-oxoacyl-[acyl-carrier-protein] synthase II: fabF, L3I90_13615.
7) 3-Ketopimeloyl-[acp] methyl ester => 3-Hydroxypimeloyl-[acp] methyl ester. 3-Ketopimeloyl-[acp] methyl ester + NADPH + H+ <=> 3-Hydroxypimeloyl-[acp] methyl ester + NADP+ (R10120, EC 1.1.1.100). Catalysed by 3-oxoacyl-[acyl-carrier protein] reductase: fabG, L3I90_08795.
8) 3-Hydroxypimeloyl-[acp] methyl ester => Enoylpimeloyl-[acp] methyl ester. 3-Hydroxypimeloyl-[acp] methyl ester <=> Enoylpimeloyl-[acp] methyl ester + H2O (R10121, EC 4.2.1.59). Catalysed by 3-hydroxyacyl-[acyl-carrier-protein] dehydratase: fabZ.
9) Enoylpimeloyl-[acp] methyl ester => Pimeloyl-[acyl-carrier protein] methyl ester. Enoylpimeloyl-[acp] methyl ester + NADPH + H+ <=> Pimeloyl-[acyl-carrier protein] methyl ester + NADP+ (R10122, EC 1.3.1.10). Catalysed by enoyl-[acyl-carrier protein] reductase I: fabI.
10) Pimeloyl-[acyl-carrier protein] methyl ester => Pimeloyl-[acyl-carrier protein]. Reaction R09725. No gene is listed for this step.

## Further reactions
7,8-Diaminononanoate => Dethiobiotin. ATP + 7,8-Diaminononanoate + CO2 <=> ADP + Orthophosphate + Dethiobiotin (R03182, EC 6.3.3.3). Catalysed by dethiobiotin synthetase: bioD.
Biotin => Biotinyl-5'-AMP. ATP + Biotin <=> Diphosphate + Biotinyl-5'-AMP (R01074, EC 6.3.4.15). Catalysed by BirA family transcriptional regulator, biotin operon repressor / biotin---[acetyl-CoA-carboxylase] ligase: L3I90_00730.
Biotinyl-5'-AMP => Holo-[carboxylase]. Biotinyl-5'-AMP + Apo-[carboxylase] <=> AMP + Holo-[carboxylase] (R05145, EC 6.3.4.15). Catalysed by BirA family transcriptional regulator, biotin operon repressor / biotin---[acetyl-CoA-carboxylase] ligase: L3I90_00730.

## Modules complete in this genome
Biotin biosynthesis, BioU pathway, pimeloyl-ACP/CoA => biotin (M00950)
